Disease: centronuclear myopathy X-linked
Species: Mus musculus
Database: Rat Genome Database disease ontology annotations
Description: A centronuclear myopathy that has material basis in X-linked inheritance of mutations in MTM1 on Xq28.
Identifier: DOID:0111225
Synonyms: CNMX; MTMX; XLCNM; X-linked myotubular myopathies; X-linked myotubular myopathy; XLMTM
Parent terms: is a centronuclear myopathy; is a congenital structural myopathy
Evidence codes: ISO sequence orthology

Genes annotated directly (1):
- Mtm1 (X-linked myotubular myopathy gene 1): ISO from OMIM; ISO from ClinVar PMID:10063835
